FMN biosynthesis in Tepidanaerobacter acetatoxydans Re1

Class: Cofactor biosynthesis. Proteins placed by automatic annotation (unreviewed entries).

Sub-pathway: FMN from riboflavin (ATP route)
Step 1 of 1: riboflavin kinase (EC 2.7.1.26); FAD synthase (EC 2.7.7.2). Genes: TEPIRE1_1385 (F4LU90)
  riboflavin + ATP = FMN + ADP + H(+) [RHEA:14357]
  FMN + ATP + H(+) = FAD + diphosphate [RHEA:17237]
